Tetrahydrofolate interconversion in Spraguea lophii 42_110

Class: One-carbon metabolism. Proteins placed by automatic annotation (unreviewed entries).

Other members. Genes: SLOPH_1615 (S7W987)
